A KEGG organism pathway
Organism: Sphingobacteriaceae bacterium GW460-11-11-14-LB5 (Prokaryotes > Bacteria > Bacteroidota > unclassified Sphingobacteriaceae)
Derived from the reference map by orthology, which does not show that the pathway is active here.

[Reactions]
  1-Acyl-sn-glycerol 3-phosphate => Phosphatidate. Phosphatidate + CoA <=> 1-Acyl-sn-glycerol 3-phosphate + Acyl-CoA (R02241, EC 2.3.1.51). Catalysed by 1-acyl-sn-glycerol-3-phosphate acyltransferase: CA265_23155, CA265_07475.
  Glycerol => sn-Glycerol 3-phosphate. ATP + Glycerol <=> ADP + sn-Glycerol 3-phosphate (R00847, EC 2.7.1.30). Catalysed by glycerol kinase: CA265_07870.
  Acyl phosphate + sn-Glycerol 3-phosphate => 1-Acyl-sn-glycerol 3-phosphate. Acyl phosphate + sn-Glycerol 3-phosphate <=> 1-Acyl-sn-glycerol 3-phosphate + Orthophosphate (R12241, EC 2.3.1.275). Catalysed by acyl phosphate:glycerol-3-phosphate acyltransferase: CA265_14525.
  1,2-Diacyl-sn-glycerol => Phosphatidate. ATP + 1,2-Diacyl-sn-glycerol <=> ADP + Phosphatidate (R02240, EC 2.7.1.107). Catalysed by diacylglycerol kinase (ATP): CA265_10620.
  Digalactosyl-diacylglycerol => 1,2-Diacyl-3-beta-D-galactosyl-sn-glycerol. Digalactosyl-diacylglycerol + H2O <=> 1,2-Diacyl-3-beta-D-galactosyl-sn-glycerol + D-Galactose (R04470, EC 3.2.1.22). Catalysed by alpha-galactosidase: CA265_11135, CA265_04030, CA265_10275, CA265_10280, CA265_05975, CA265_24330.
  D-Glyceraldehyde <=> D-Glycerate. D-Glyceraldehyde + NAD+ + H2O <=> D-Glycerate + NADH + H+ (R01752, EC 1.2.1.3). Catalysed by aldehyde dehydrogenase (NAD+): CA265_21385.
  Glycerol <=> D-Glyceraldehyde. Glycerol + NADP+ <=> D-Glyceraldehyde + NADPH + H+ (R01041, EC 1.1.1.2). Catalysed by alcohol dehydrogenase (NADP+): CA265_12760.
  Acyl-[acyl-carrier protein] => Acyl phosphate. Acyl-[acyl-carrier protein] + Orthophosphate <=> Acyl phosphate + Acyl-carrier protein (R12240, EC 2.3.1.274). Catalysed by phosphate acyltransferase: CA265_18350.

The pathway described above: Glycerolipid metabolism - Sphingobacteriaceae bacterium GW460-11-11-14-LB5
KEGG pathway sbx00561
Class: Metabolism > Lipid metabolism
